Pathway: Mismatch repair - Stygiolobus azoricus
KEGG pathway sazo03430
Organism: Stygiolobus azoricus (Prokaryotes > Archaea > Thermoproteota > Stygiolobus)
Projected from a reference pathway through KEGG orthologs, so not all of it need apply to this organism.
Class: Genetic Information Processing > Replication and repair

DNA mismatch repair (MMR) is a highly conserved biological pathway that plays a key role in maintaining genomic stability. MMR corrects DNA mismatches generated during DNA replication, thereby preventing mutations from becoming permanent in dividing cells. MMR also suppresses homologous recombination and was recently shown to play a role in DNA damage signaling. Defects in MMR are associated with genome-wide instability, predisposition to certain types of cancer including HNPCC, resistance to certain chemotherapeutic agents, and abnormalities in meiosis and sterility in mammalian systems. The Escherichia coli MMR pathway has been extensively studied and is well characterized. In E. coli, the mismatch-activated MutS-MutL-ATP complex licenses MutH to incise the nearest unmethylated GATC sequence. UvrD and an exonuclease generate a gap. This gap is filled by pol III and DNA ligase. The GATC sites are then methylated by Dam. Several human MMR proteins have been identified based on their homology to E. coli MMR proteins. These include human homologs of MutS and MutL. Although E. coli MutS and MutL proteins are homodimers, human MutS and MutL homologs are heterodimers. The role of hemimethylated dGATC sites as a signal for strand discrimination is not conserved from E. coli to human. Human MMR is presumed to be nick-directed in vivo, and is thought to discriminate daughter and template strands using a strand-specific nick.

Genes
  D1868_00230: DNA polymerase sliding clamp [K04802]
  D1868_02445: DNA polymerase sliding clamp [K04802]
  D1868_02485: DNA polymerase sliding clamp [K04802]
  D1868_00900: ATP-dependent DNA ligase [K10747; EC 6.5.1.1, 6.5.1.6, 6.5.1.7]
